# Amino acid metabolism > glutamate group amino acid biosynthesis > glutamate-derived amino acids

Organism: Spirodela polyrhiza
Source: MapMan bin assignment (MapMan store resource 545)

Amino acid metabolism > glutamate group amino acid biosynthesis > glutamate-derived amino acids > ornithine (6):
spipo22g0036200, spipo2g0119600, spipo5g0061300, spipo1g0100800, spipo17g0023100, spipo3g0104000

Amino acid metabolism > glutamate group amino acid biosynthesis > glutamate-derived amino acids > arginine (6):
spipo0g0020600, spipo7g0051300, spipo8g0004200, spipo8g0016900, spipo8g0040100, spipo9g0051900

Amino acid metabolism > glutamate group amino acid biosynthesis > glutamate-derived amino acids > gamma-aminobutyrate (GABA) (5):
- spipo26g0014700
- spipo26g0014600
- spipo13g0001000
- spipo5g0067900
- spipo15g0042300

Amino acid metabolism > glutamate group amino acid biosynthesis > glutamate-derived amino acids > proline (8):
- spipo2g0000300
- spipo23g0008400
- spipo13g0042800
- spipo23g0007700
- spipo23g0008100
- spipo23g0007900
- spipo6g0074800
- spipo23g0008200

Identifier: 4.1.1
Parent bin: Amino acid metabolism > glutamate group amino acid biosynthesis
Child terms with annotated genes: Amino acid metabolism > glutamate group amino acid biosynthesis > glutamate-derived amino acids > ornithine (6); Amino acid metabolism > glutamate group amino acid biosynthesis > glutamate-derived amino acids > arginine (6); Amino acid metabolism > glutamate group amino acid biosynthesis > glutamate-derived amino acids > gamma-aminobutyrate (GABA) (5); Amino acid metabolism > glutamate group amino acid biosynthesis > glutamate-derived amino acids > proline (8)
